# Fructose and mannose metabolism - Acetobacter persici
KEGG pathway aper00051
Organism: Acetobacter persici (Prokaryotes > Bacteria > Alphaproteobacteria > Acetobacter)
Derived from the reference map by orthology, which does not show that the pathway is active here.
Class: Metabolism > Carbohydrate metabolism

## GDP-Man biosynthesis, Fru-6P => GDP-Man (module M01000, partly present)
1. D-Fructose 6-phosphate <=> D-Mannose 6-phosphate. D-Mannose 6-phosphate <=> D-Fructose 6-phosphate (R00772, EC 5.3.1.8). Catalysed by mannose-1-phosphate guanylyltransferase / mannose-6-phosphate isomerase: cpsB (A0U91_13480).
2. D-Mannose 6-phosphate <=> D-Mannose 1-phosphate. Reaction R01818. No gene is listed for this step.
3. D-Mannose 1-phosphate => GDP-mannose. GTP + D-Mannose 1-phosphate <=> Diphosphate + GDP-mannose (R00885, EC 2.7.7.13). Catalysed by mannose-1-phosphate guanylyltransferase / mannose-6-phosphate isomerase: cpsB.

## Further reactions
* D-Fructose => D-Fructose 6-phosphate. ATP + D-Fructose <=> ADP + D-Fructose 6-phosphate (R00760, EC 2.7.1.4). Catalysed by fructokinase: A0U91_00575.
* D-Fructose 1,6-bisphosphate => D-Fructose 6-phosphate. D-Fructose 1,6-bisphosphate + H2O <=> D-Fructose 6-phosphate + Orthophosphate (R00762, EC 3.1.3.11). Catalysed by fructose-1,6-bisphosphatase II / sedoheptulose-1,7-bisphosphatase: glpX (A0U91_11860).
* D-Fructose 1,6-bisphosphate <=> D-Glyceraldehyde 3-phosphate. D-Fructose 1,6-bisphosphate <=> Glycerone phosphate + D-Glyceraldehyde 3-phosphate (R01068, EC 4.1.2.13). Catalysed by fructose-bisphosphate aldolase, class I: A0U91_06665.
* D-Glyceraldehyde 3-phosphate <=> Glycerone phosphate (R01015, EC 5.3.1.1). Catalysed by triosephosphate isomerase (TIM): A0U91_02000.
* D-Fructose 1-phosphate <=> Glycerone phosphate + D-Glyceraldehyde (R02568, EC 4.1.2.13). Catalysed by fructose-bisphosphate aldolase, class I: A0U91_06665.
* Mannitol <=> D-Fructose. Mannitol + NAD+ <=> D-Fructose + NADH + H+ (R00868, EC 1.1.1.67). Catalysed by mannitol 2-dehydrogenase: A0U91_03055.
